A KEGG organism pathway
Organism: Butyrivibrio fibrisolvens (Prokaryotes > Bacteria > Clostridia > Butyrivibrio)
Genes are placed on KEGG's reference pathway by orthology. The organism may not use every step.

Reaction sequence 1:
1) Acetyl-[acyl-carrier protein] + Malonyl-[acyl-carrier protein] => Acetoacetyl-[acp]. Acetyl-[acyl-carrier protein] + Malonyl-[acyl-carrier protein] <=> Acetoacetyl-[acp] + CO2 + Acyl-carrier protein (R04355, EC 2.3.1.179). Catalysed by 3-oxoacyl-[acyl-carrier-protein] synthase II: CIY_07790.
2) Acetoacetyl-[acp] <=> (3R)-3-Hydroxybutanoyl-[acyl-carrier protein]. (3R)-3-Hydroxybutanoyl-[acyl-carrier protein] + NADP+ <=> Acetoacetyl-[acp] + NADPH + H+ (R04533, EC 1.1.1.100). Catalysed by 3-oxoacyl-[acyl-carrier protein] reductase: CIY_04030, CIY_07780.
3) (3R)-3-Hydroxybutanoyl-[acyl-carrier protein] <=> But-2-enoyl-[acyl-carrier protein]. (3R)-3-Hydroxybutanoyl-[acyl-carrier protein] <=> But-2-enoyl-[acyl-carrier protein] + H2O (R04428, EC 4.2.1.59). Catalysed by 3-hydroxyacyl-[acyl-carrier-protein] dehydratase: CIY_07800.
4) But-2-enoyl-[acyl-carrier protein] <=> Butyryl-[acp]. Butyryl-[acp] + NAD+ <=> But-2-enoyl-[acyl-carrier protein] + NADH + H+ (R04429, EC 1.3.1.9). Catalysed by enoyl-[acyl-carrier protein] reductase II: CIY_07760.
5) Butyryl-[acp] + Malonyl-[acyl-carrier protein] => 3-Oxohexanoyl-[acp]. Butyryl-[acp] + Malonyl-[acyl-carrier protein] <=> 3-Oxohexanoyl-[acp] + CO2 + Acyl-carrier protein (R04952, EC 2.3.1.179). Catalysed by 3-oxoacyl-[acyl-carrier-protein] synthase II: CIY_07790.
6) 3-Oxohexanoyl-[acp] <=> (3R)-3-Hydroxyhexanoyl-[acyl-carrier protein]. (3R)-3-Hydroxyhexanoyl-[acyl-carrier protein] + NADP+ <=> 3-Oxohexanoyl-[acp] + NADPH + H+ (R04953, EC 1.1.1.100). Catalysed by 3-oxoacyl-[acyl-carrier protein] reductase: CIY_04030, CIY_07780.
7) (3R)-3-Hydroxyhexanoyl-[acyl-carrier protein] <=> trans-Hex-2-enoyl-[acp]. (3R)-3-Hydroxyhexanoyl-[acyl-carrier protein] <=> trans-Hex-2-enoyl-[acp] + H2O (R04954, EC 4.2.1.59). Catalysed by 3-hydroxyacyl-[acyl-carrier-protein] dehydratase: CIY_07800.
8) trans-Hex-2-enoyl-[acp] <=> Hexanoyl-[acp]. Hexanoyl-[acp] + NAD+ <=> trans-Hex-2-enoyl-[acp] + NADH + H+ (R04955, EC 1.3.1.9). Catalysed by enoyl-[acyl-carrier protein] reductase II: CIY_07760.
9) Hexanoyl-[acp] + Malonyl-[acyl-carrier protein] => 3-Oxooctanoyl-[acp]. Hexanoyl-[acp] + Malonyl-[acyl-carrier protein] <=> 3-Oxooctanoyl-[acp] + CO2 + Acyl-carrier protein (R04957, EC 2.3.1.179). Catalysed by 3-oxoacyl-[acyl-carrier-protein] synthase II: CIY_07790.
10) 3-Oxooctanoyl-[acp] <=> (3R)-3-Hydroxyoctanoyl-[acyl-carrier protein]. (3R)-3-Hydroxyoctanoyl-[acyl-carrier protein] + NADP+ <=> 3-Oxooctanoyl-[acp] + NADPH + H+ (R04536, EC 1.1.1.100). Catalysed by 3-oxoacyl-[acyl-carrier protein] reductase: CIY_04030, CIY_07780.
11) (3R)-3-Hydroxyoctanoyl-[acyl-carrier protein] <=> trans-Oct-2-enoyl-[acp]. (3R)-3-Hydroxyoctanoyl-[acyl-carrier protein] <=> trans-Oct-2-enoyl-[acp] + H2O (R04537, EC 4.2.1.59). Catalysed by 3-hydroxyacyl-[acyl-carrier-protein] dehydratase: CIY_07800.
12) trans-Oct-2-enoyl-[acp] <=> Octanoyl-[acp]. Octanoyl-[acp] + NAD+ <=> trans-Oct-2-enoyl-[acp] + NADH + H+ (R04958, EC 1.3.1.9). Catalysed by enoyl-[acyl-carrier protein] reductase II: CIY_07760.
13) Octanoyl-[acp] + Malonyl-[acyl-carrier protein] => 3-Oxodecanoyl-[acp]. Octanoyl-[acp] + Malonyl-[acyl-carrier protein] <=> 3-Oxodecanoyl-[acp] + CO2 + Acyl-carrier protein (R04960, EC 2.3.1.179). Catalysed by 3-oxoacyl-[acyl-carrier-protein] synthase II: CIY_07790.
14) 3-Oxodecanoyl-[acp] <=> (3R)-3-Hydroxydecanoyl-[acyl-carrier protein]. (3R)-3-Hydroxydecanoyl-[acyl-carrier protein] + NADP+ <=> 3-Oxodecanoyl-[acp] + NADPH (R04534, EC 1.1.1.100). Catalysed by 3-oxoacyl-[acyl-carrier protein] reductase: CIY_04030, CIY_07780.
15) (3R)-3-Hydroxydecanoyl-[acyl-carrier protein] <=> trans-Dec-2-enoyl-[acp]. (3R)-3-Hydroxydecanoyl-[acyl-carrier protein] <=> trans-Dec-2-enoyl-[acp] + H2O (R04535, EC 4.2.1.59). Catalysed by 3-hydroxyacyl-[acyl-carrier-protein] dehydratase: CIY_07800.
16) trans-Dec-2-enoyl-[acp] <=> Decanoyl-[acp]. Decanoyl-[acp] + NAD+ <=> trans-Dec-2-enoyl-[acp] + NADH + H+ (R04961, EC 1.3.1.9). Catalysed by enoyl-[acyl-carrier protein] reductase II: CIY_07760.
17) Decanoyl-[acp] + Malonyl-[acyl-carrier protein] => 3-Oxododecanoyl-[acp]. Decanoyl-[acp] + Malonyl-[acyl-carrier protein] <=> 3-Oxododecanoyl-[acp] + CO2 + Acyl-carrier protein (R04963, EC 2.3.1.179). Catalysed by 3-oxoacyl-[acyl-carrier-protein] synthase II: CIY_07790.
18) 3-Oxododecanoyl-[acp] <=> (3R)-3-Hydroxydodecanoyl-[acyl-carrier protein]. (3R)-3-Hydroxydodecanoyl-[acyl-carrier protein] + NADP+ <=> 3-Oxododecanoyl-[acp] + NADPH + H+ (R04964, EC 1.1.1.100). Catalysed by 3-oxoacyl-[acyl-carrier protein] reductase: CIY_04030, CIY_07780.
19) (3R)-3-Hydroxydodecanoyl-[acyl-carrier protein] <=> trans-Dodec-2-enoyl-[acp]. (3R)-3-Hydroxydodecanoyl-[acyl-carrier protein] <=> trans-Dodec-2-enoyl-[acp] + H2O (R04965, EC 4.2.1.59). Catalysed by 3-hydroxyacyl-[acyl-carrier-protein] dehydratase: CIY_07800.
20) trans-Dodec-2-enoyl-[acp] <=> Dodecanoyl-[acyl-carrier protein]. Dodecanoyl-[acyl-carrier protein] + NAD+ <=> trans-Dodec-2-enoyl-[acp] + NADH + H+ (R04724, EC 1.3.1.9). Catalysed by enoyl-[acyl-carrier protein] reductase II: CIY_07760.
21) Dodecanoyl-[acyl-carrier protein] + Malonyl-[acyl-carrier protein] => 3-Oxotetradecanoyl-[acp]. Dodecanoyl-[acyl-carrier protein] + Malonyl-[acyl-carrier protein] <=> 3-Oxotetradecanoyl-[acp] + CO2 + Acyl-carrier protein (R04726, EC 2.3.1.179). Catalysed by 3-oxoacyl-[acyl-carrier-protein] synthase II: CIY_07790.
22) 3-Oxotetradecanoyl-[acp] <=> (3R)-3-Hydroxytetradecanoyl-[acyl-carrier protein]. (3R)-3-Hydroxytetradecanoyl-[acyl-carrier protein] + NADP+ <=> 3-Oxotetradecanoyl-[acp] + NADPH + H+ (R04566, EC 1.1.1.100). Catalysed by 3-oxoacyl-[acyl-carrier protein] reductase: CIY_04030, CIY_07780.
23) (3R)-3-Hydroxytetradecanoyl-[acyl-carrier protein] <=> trans-Tetradec-2-enoyl-[acp]. (3R)-3-Hydroxytetradecanoyl-[acyl-carrier protein] <=> trans-Tetradec-2-enoyl-[acp] + H2O (R04568, EC 4.2.1.59). Catalysed by 3-hydroxyacyl-[acyl-carrier-protein] dehydratase: CIY_07800.
24) trans-Tetradec-2-enoyl-[acp] <=> Tetradecanoyl-[acp]. Tetradecanoyl-[acp] + NAD+ <=> trans-Tetradec-2-enoyl-[acp] + NADH + H+ (R04966, EC 1.3.1.9). Catalysed by enoyl-[acyl-carrier protein] reductase II: CIY_07760.
25) Tetradecanoyl-[acp] + Malonyl-[acyl-carrier protein] => 3-Oxohexadecanoyl-[acp]. Tetradecanoyl-[acp] + Malonyl-[acyl-carrier protein] <=> 3-Oxohexadecanoyl-[acp] + CO2 + Acyl-carrier protein (R04968, EC 2.3.1.179). Catalysed by 3-oxoacyl-[acyl-carrier-protein] synthase II: CIY_07790.
26) 3-Oxohexadecanoyl-[acp] <=> (3R)-3-Hydroxypalmitoyl-[acyl-carrier protein]. (3R)-3-Hydroxypalmitoyl-[acyl-carrier protein] + NADP+ <=> 3-Oxohexadecanoyl-[acp] + NADPH + H+ (R04543, EC 1.1.1.100). Catalysed by 3-oxoacyl-[acyl-carrier protein] reductase: CIY_04030, CIY_07780.
27) (3R)-3-Hydroxypalmitoyl-[acyl-carrier protein] <=> trans-Hexadec-2-enoyl-[acp]. (3R)-3-Hydroxypalmitoyl-[acyl-carrier protein] <=> trans-Hexadec-2-enoyl-[acp] + H2O (R04544, EC 4.2.1.59). Catalysed by 3-hydroxyacyl-[acyl-carrier-protein] dehydratase: CIY_07800.
28) trans-Hexadec-2-enoyl-[acp] <=> Hexadecanoyl-[acp]. Hexadecanoyl-[acp] + NAD+ <=> trans-Hexadec-2-enoyl-[acp] + NADH + H+ (R04969, EC 1.3.1.9). Catalysed by enoyl-[acyl-carrier protein] reductase II: CIY_07760.

Reaction sequence 2 (genes listed for only part of it):
1) Acetyl-CoA <=> Malonyl-CoA. ATP + Acetyl-CoA + HCO3- <=> ADP + Orthophosphate + Malonyl-CoA (R00742, EC 6.4.1.2). Catalysed by acetyl-CoA carboxylase, biotin carboxylase subunit: CIY_07700; acetyl-CoA carboxylase carboxyl transferase subunit alpha: CIY_07730; acetyl-CoA carboxylase carboxyl transferase subunit beta: CIY_07720; acetyl-CoA carboxylase biotin carboxyl carrier protein: CIY_07690.
2) Malonyl-CoA => Malonyl-[acyl-carrier protein]. Malonyl-CoA + Acyl-carrier protein <=> CoA + Malonyl-[acyl-carrier protein] (R01626, EC 2.3.1.39). Catalysed by [acyl-carrier-protein] S-malonyltransferase: CIY_07770.
3) From the substrate of step 1: Acetyl-CoA => Acetyl-[acyl-carrier protein]. Reaction R01624. No gene is listed for this step.
4) Acetyl-[acyl-carrier protein] + Malonyl-[acyl-carrier protein] => Acetoacetyl-[acp]. Reaction R04355 (CIY_07790), as in step 1 of reaction sequence 1.

Further reactions:
Hexadecanoic acid => Palmitoyl-CoA. ATP + Hexadecanoic acid + CoA <=> AMP + Palmitoyl-CoA + Diphosphate (R01280, EC 6.2.1.3). Catalysed by long-chain-fatty-acid---CoA ligase: CIY_04650.
Acyl-[acyl-carrier protein] + Malonyl-[acyl-carrier protein] => 3-Oxoacyl-[acyl-carrier protein]. Acyl-[acyl-carrier protein] + Malonyl-[acyl-carrier protein] <=> 3-Oxoacyl-[acyl-carrier protein] + CO2 + Acyl-carrier protein (R02768, EC 2.3.1.179). Catalysed by 3-oxoacyl-[acyl-carrier-protein] synthase II: CIY_07790.
3-Oxoacyl-[acyl-carrier protein] <=> (3R)-3-Hydroxyacyl-[acyl-carrier protein]. (3R)-3-Hydroxyacyl-[acyl-carrier protein] + NADP+ <=> 3-Oxoacyl-[acyl-carrier protein] + NADPH + H+ (R02767, EC 1.1.1.100). Catalysed by 3-oxoacyl-[acyl-carrier protein] reductase: CIY_04030, CIY_07780.
(3R)-3-Hydroxyacyl-[acyl-carrier protein] <=> trans-2,3-Dehydroacyl-[acyl-carrier protein]. (3R)-3-Hydroxyacyl-[acyl-carrier protein] <=> trans-2,3-Dehydroacyl-[acyl-carrier protein] + H2O (R10208, EC 4.2.1.59). Catalysed by 3-hydroxyacyl-[acyl-carrier-protein] dehydratase: CIY_07800.
trans-2,3-Dehydroacyl-[acyl-carrier protein] <=> Acyl-[acyl-carrier protein]. Acyl-[acyl-carrier protein] + NAD+ <=> trans-2,3-Dehydroacyl-[acyl-carrier protein] + NADH + H+ (R01403, EC 1.3.1.9). Catalysed by enoyl-[acyl-carrier protein] reductase II: CIY_07760.
Hexadecanoyl-[acp] + Malonyl-[acyl-carrier protein] => 3-Oxostearoyl-[acp]. Hexadecanoyl-[acp] + Malonyl-[acyl-carrier protein] <=> 3-Oxostearoyl-[acp] + Acyl-carrier protein + CO2 (R07762, EC 2.3.1.179). Catalysed by 3-oxoacyl-[acyl-carrier-protein] synthase II: CIY_07790.
3-Oxostearoyl-[acp] <=> (3R)-3-Hydroxyoctadecanoyl-[acyl-carrier protein]. 3-Oxostearoyl-[acp] + NADPH + H+ <=> (3R)-3-Hydroxyoctadecanoyl-[acyl-carrier protein] + NADP+ (R07763, EC 1.1.1.100). Catalysed by 3-oxoacyl-[acyl-carrier protein] reductase: CIY_04030, CIY_07780.
(3R)-3-Hydroxyoctadecanoyl-[acyl-carrier protein] <=> (2E)-Octadecenoyl-[acp]. (3R)-3-Hydroxyoctadecanoyl-[acyl-carrier protein] <=> (2E)-Octadecenoyl-[acp] + H2O (R07764, EC 2.3.1.-, 4.2.1.-). Catalysed by 3-hydroxyacyl-[acyl-carrier-protein] dehydratase: CIY_07800.
(2E)-Octadecenoyl-[acp] <=> Octadecanoyl-[acyl-carrier protein]. (2E)-Octadecenoyl-[acp] + NADH + H+ <=> Octadecanoyl-[acyl-carrier protein] + NAD+ (R07765, EC 1.3.1.9). Catalysed by enoyl-[acyl-carrier protein] reductase II: CIY_07760.
Long-chain fatty acid => Long-chain acyl-CoA. ATP + Long-chain fatty acid + CoA <=> AMP + Diphosphate + Long-chain acyl-CoA (R00390, EC 6.2.1.3). Catalysed by long-chain-fatty-acid---CoA ligase: CIY_04650.

Other genes on the map:
CIY_04640: Acyl carrier protein [K02078]
CIY_07680: acyl carrier protein [K02078]
CIY_20560: acyl carrier protein [K02078]
CIY_25210: Phosphopantetheine attachment site. [K02078]

Name of this pathway: Fatty acid biosynthesis - Butyrivibrio fibrisolvens
KEGG pathway bfi00061
Class: Metabolism > Lipid metabolism

Modules complete in this genome:
beta-Oxidation, acyl-CoA synthesis (M00086)
Fatty acid biosynthesis, elongation (M00083)
